Glutathione metabolism in Platysteira castanea

Class: Sulfur metabolism. Proteins placed by automatic annotation (unreviewed entries).

Member: gamma-glutamyltransferase (EC 2.3.2.2); glutathione gamma-glutamate hydrolase (EC 3.4.19.13); leukotriene-C4 hydrolase (EC 3.4.19.14). Genes: Ggt5 (DYACAS_R13642, A0A7K5VFN3)
  an N-terminal (5-L-glutamyl)-[peptide] + an alpha-amino acid = 5-L-glutamyl amino acid + an N-terminal L-alpha-aminoacyl-[peptide] [RHEA:23904]
  glutathione + H2O = L-cysteinylglycine + L-glutamate [RHEA:28807]
  an S-substituted glutathione + H2O = an S-substituted L-cysteinylglycine + L-glutamate [RHEA:59468]
  leukotriene C4 + H2O = leukotriene D4 + L-glutamate [RHEA:31563]
  S-[(2E,6E,10E)-geranylgeranyl]-L-glutathione + H2O = S-[(2E,6E,10E)-geranylgeranyl]-L-cysteinylglycine + L-glutamate [RHEA:65120]
Member: glutathione gamma-glutamate hydrolase (EC 3.4.19.13); gamma-glutamyltransferase (EC 2.3.2.2). Genes: Ggt1 (DYACAS_R13525, A0A7K5VHW3)
  an S-substituted glutathione + H2O = an S-substituted L-cysteinylglycine + L-glutamate [RHEA:59468]
  glutathione + H2O = L-cysteinylglycine + L-glutamate [RHEA:28807]
  an N-terminal (5-L-glutamyl)-[peptide] + an alpha-amino acid = 5-L-glutamyl amino acid + an N-terminal L-alpha-aminoacyl-[peptide] [RHEA:23904]
